Isopentenyl diphosphate biosynthesis via DXP pathway in Pseudoalteromonas ulvae

Class: Isoprenoid biosynthesis. Proteins placed by automatic annotation (unreviewed entries).

Sub-pathway: isopentenyl diphosphate from 1-deoxy-D-xylulose 5-phosphate
Step 1 of 6: 1-deoxy-D-xylulose-5-phosphate reductoisomerase (EC 1.1.1.267). Genes: dxr (B1199_08745, A0A244CT58)
  2-C-methyl-D-erythritol 4-phosphate + NADP(+) = 1-deoxy-D-xylulose 5-phosphate + NADPH + H(+) [RHEA:13717]
Step 2 of 6: 2-C-methyl-D-erythritol 4-phosphate cytidylyltransferase (EC 2.7.7.60). Genes: ispD (B1199_12250, A0A244CRI0)
  2-C-methyl-D-erythritol 4-phosphate + CTP + H(+) = 4-CDP-2-C-methyl-D-erythritol + diphosphate [RHEA:13429]
Step 3 of 6: 4-(cytidine 5'-diphospho)-2-C-methyl-D-erythritol kinase (EC 2.7.1.148). Genes: ispE (B1199_04615, A0A244CV83)
  4-CDP-2-C-methyl-D-erythritol + ATP = 4-CDP-2-C-methyl-D-erythritol 2-phosphate + ADP + H(+) [RHEA:18437]
Step 4 of 6: 2-C-methyl-D-erythritol 2,4-cyclodiphosphate synthase (EC 4.6.1.12). Genes: ispF (B1199_12255, A0A244CQC4)
  4-CDP-2-C-methyl-D-erythritol 2-phosphate = 2-C-methyl-D-erythritol 2,4-cyclic diphosphate + CMP [RHEA:23864]
Step 5 of 6: (E)-4-hydroxy-3-methylbut-2-enyl-diphosphate synthase (flavodoxin) (EC 1.17.7.3). Genes: ispG (B1199_13210, A0A244CNC8)
  (2E)-4-hydroxy-3-methylbut-2-enyl diphosphate + oxidized [flavodoxin] + H2O + 2 H(+) = 2-C-methyl-D-erythritol 2,4-cyclic diphosphate + reduced [flavodoxin] [RHEA:43604]
Step 6 of 6: 4-hydroxy-3-methylbut-2-enyl diphosphate reductase (EC 1.17.7.4). Genes: ispH (B1199_03820, A0A244CUV7)
  dimethylallyl diphosphate + 2 oxidized [2Fe-2S]-[ferredoxin] + H2O = (2E)-4-hydroxy-3-methylbut-2-enyl diphosphate + 2 reduced [2Fe-2S]-[ferredoxin] + 2 H(+) [RHEA:24825]
  isopentenyl diphosphate + 2 oxidized [2Fe-2S]-[ferredoxin] + H2O = (2E)-4-hydroxy-3-methylbut-2-enyl diphosphate + 2 reduced [2Fe-2S]-[ferredoxin] + 2 H(+) [RHEA:24488]
